Tricarboxylic acid cycle in Actinomarinicola tropica

Class: Carbohydrate metabolism. Proteins placed by automatic annotation (unreviewed entries).

Sub-pathway: (S)-malate from fumarate
Step 1 of 1: fumarate hydratase (EC 4.2.1.2). Genes: fumC (GH723_12980, A0A5Q2RNE2)
  (S)-malate = fumarate + H2O [RHEA:12460]

Sub-pathway: isocitrate from oxaloacetate
Step 1 of 2: citrate synthase (unknown stereospecificity) (EC 2.3.3.16); citrate (Si)-synthase (EC 2.3.3.1). Genes: GH723_08240 (A0A5Q2RH65), GH723_16780 (A0A5Q2RIL0)
  oxaloacetate + acetyl-CoA + H2O = citrate + CoA + H(+) [RHEA:16845]
Step 2 of 2: aconitate hydratase (EC 4.2.1.3). Genes: GH723_08280 (A0A5Q2RDX8), acnA (GH723_03760, A0A5Q2RM68)
  citrate = D-threo-isocitrate [RHEA:10336]

Sub-pathway: succinyl-CoA from 2-oxoglutarate (dehydrogenase route)
Step 1 of 1: dihydrolipoyllysine-residue succinyltransferase (EC 2.3.1.61); oxoglutarate dehydrogenase (succinyl-transferring) (EC 1.2.4.2). Genes: GH723_06580 (A0A5Q2RR07)
  N(6)-[(R)-dihydrolipoyl]-L-lysyl-[protein] + succinyl-CoA = N(6)-[(R)-S(8)-succinyldihydrolipoyl]-L-lysyl-[protein] + CoA [RHEA:15213]
  N(6)-[(R)-lipoyl]-L-lysyl-[protein] + 2-oxoglutarate + H(+) = N(6)-[(R)-S(8)-succinyldihydrolipoyl]-L-lysyl-[protein] + CO2 [RHEA:12188]

Sub-pathway: succinate from succinyl-CoA (ligase route)
Step 1 of 1: succinate--CoA ligase (ADP-forming) (EC 6.2.1.5); succinate--CoA ligase (GDP-forming) (EC 6.2.1.4). Genes: sucC (GH723_01725, A0A5Q2RHV5), sucD (GH723_01730, A0A5Q2RIU8)
  succinate + ATP + CoA = succinyl-CoA + ADP + phosphate [RHEA:17661]
  GTP + succinate + CoA = succinyl-CoA + GDP + phosphate [RHEA:22120]

Not placed at a step:
Other members. Genes: GH723_16775 (A0A5Q2RK40)
